Organism: Ancylostoma caninum. Proteins placed by automatic annotation (unreviewed entries).

Sub-pathway: (S)-dihydroorotate from bicarbonate
Step 2 of 3: aspartate carbamoyltransferase (EC 2.1.3.2); carbamoyl-phosphate synthase (glutamine-hydrolyzing) (EC 6.3.5.5); dihydroorotase (EC 3.5.2.3); carbamoyl-phosphate synthase (ammonia) (EC 6.3.4.16); glutaminase (EC 3.5.1.2). Genes: ANCCAN_06665 (A0A368GWK4)
  carbamoyl phosphate + L-aspartate = N-carbamoyl-L-aspartate + phosphate + H(+) [RHEA:20013]
  hydrogencarbonate + L-glutamine + 2 ATP + H2O = carbamoyl phosphate + L-glutamate + 2 ADP + phosphate + 2 H(+) [RHEA:18633]
  (S)-dihydroorotate + H2O = N-carbamoyl-L-aspartate + H(+) [RHEA:24296]
  hydrogencarbonate + NH4(+) + 2 ATP = carbamoyl phosphate + 2 ADP + phosphate + 2 H(+) [RHEA:18029]
  L-glutamine + H2O = L-glutamate + NH4(+) [RHEA:15889]

Sub-pathway: orotate from (S)-dihydroorotate (quinone route)
Step 1 of 1: dihydroorotate dehydrogenase (quinone) (EC 1.3.5.2). Genes: ANCCAN_05644 (A0A368GY01)
  (S)-dihydroorotate + a quinone = orotate + a quinol [RHEA:30187]

Not placed at a step:
Other members. Genes: ANCCAN_04041 (A0A368H203), ANCCAN_01659 (A0A368HA84)

Pathway: UMP biosynthesis via de novo pathway (pyrimidine metabolism) in Ancylostoma caninum.
